Pentose and glucuronate interconversion in Spirosoma sordidisoli

Class: Carbohydrate metabolism. Proteins placed by automatic annotation (unreviewed entries).

Member: mannonate dehydratase (EC 4.2.1.8). Genes: uxuA (EQG79_20435, A0A4Q2UF50), uxuA (EQG79_20120, A0A4Q2UJ73)
  D-mannonate = 2-dehydro-3-deoxy-D-gluconate + H2O [RHEA:20097]
Member: glucuronate isomerase (EC 5.3.1.12). Genes: uxaC (EQG79_20130, A0A4Q2UHK1), uxaC (EQG79_04970, A0A4Q2UUH5)
  aldehydo-D-galacturonate = keto-D-tagaturonate [RHEA:27702]
  D-glucuronate = D-fructuronate [RHEA:13049]
